Chorismate biosynthesis in Salinarimonas soli

Class: Metabolic intermediate biosynthesis. Proteins placed by automatic annotation (unreviewed entries).

Sub-pathway: chorismate from D-erythrose 4-phosphate and phosphoenolpyruvate
Step 2 of 7: 3-dehydroquinate synthase (EC 4.2.3.4). Genes: aroB (F0L46_12585, A0A5B2VBG8)
  7-phospho-2-dehydro-3-deoxy-D-arabino-heptonate = 3-dehydroquinate + phosphate [RHEA:21968]
Step 3 of 7: 3-dehydroquinate dehydratase (EC 4.2.1.10). Genes: aroQ (F0L46_20175, A0A5B2VAA5), aroQ (F0L46_11200, A0A5B2VGS5)
  3-dehydroquinate = 3-dehydroshikimate + H2O [RHEA:21096]
Step 4 of 7: shikimate dehydrogenase (NADP(+)) (EC 1.1.1.25). Genes: aroE (F0L46_11195, A0A5B2VEL0), aroE (F0L46_07640, A0A5B2VFG1)
  shikimate + NADP(+) = 3-dehydroshikimate + NADPH + H(+) [RHEA:17737]
Step 5 of 7: shikimate kinase (EC 2.7.1.71). Genes: aroK (F0L46_12580, A0A5B2VEH0)
  shikimate + ATP = 3-phosphoshikimate + ADP + H(+) [RHEA:13121]
Step 6 of 7: 3-phosphoshikimate 1-carboxyvinyltransferase (EC 2.5.1.19). Genes: aroA (F0L46_17060, A0A5B2V904)
  3-phosphoshikimate + phosphoenolpyruvate = 5-O-(1-carboxyvinyl)-3-phosphoshikimate + phosphate [RHEA:21256]
Step 7 of 7: chorismate synthase (EC 4.2.3.5). Genes: aroC (F0L46_13130, A0A5B2VD65)
  5-O-(1-carboxyvinyl)-3-phosphoshikimate = chorismate + phosphate [RHEA:21020]
